L-proline biosynthesis in Vespula germanica

Class: Amino-acid biosynthesis. Proteins placed by automatic annotation (unreviewed entries).

Sub-pathway: L-glutamate 5-semialdehyde from L-glutamate
Step 2 of 2: glutamate-5-semialdehyde dehydrogenase (EC 1.2.1.41); glutamate 5-kinase (EC 2.7.2.11). Genes: HZH68_014419 (A0A834JCU8)
  L-glutamate 5-semialdehyde + phosphate + NADP(+) = L-glutamyl 5-phosphate + NADPH + H(+) [RHEA:19541]
  L-glutamate + ATP = L-glutamyl 5-phosphate + ADP [RHEA:14877]

Sub-pathway: L-glutamate 5-semialdehyde from L-ornithine
Step 1 of 1: ornithine aminotransferase (EC 2.6.1.13). Genes: HZH68_016752 (A0A834MQC6), HZH68_016751 (A0A834MR24)
  a 2-oxocarboxylate + L-ornithine = L-glutamate 5-semialdehyde + an L-alpha-amino acid [RHEA:13877]

Sub-pathway: L-proline from L-glutamate 5-semialdehyde
Step 1 of 1: pyrroline-5-carboxylate reductase (EC 1.5.1.2). Genes: HZH68_013415 (A0A834MX31)
  L-proline + NAD(+) = (S)-1-pyrroline-5-carboxylate + NADH + 2 H(+) [RHEA:14105]
  L-proline + NADP(+) = (S)-1-pyrroline-5-carboxylate + NADPH + 2 H(+) [RHEA:14109]
Step 1 of 1: pyrroline-5-carboxylate reductase (EC 1.5.1.2). Genes: HZH68_000796 (A0A834U6A6)
  L-proline + NADP(+) = (S)-1-pyrroline-5-carboxylate + NADPH + 2 H(+) [RHEA:14109]
  L-proline + NAD(+) = (S)-1-pyrroline-5-carboxylate + NADH + 2 H(+) [RHEA:14105]
